8128 (GEMsforTrophicLevels): Leukotriene metabolism (part 2 of 2)
Organism: Oreochromis niloticus
170 reactions and 205 genes.

- 6,7-dihydro-5-oxo-LTB4 + H+ + NADPH <-> 6,7-dihydro-LTB4 + NADP+ in the endoplasmic reticulum. HMR_1155 (EC 1.14.14.1), encoded by cyp19a1a or ENSONIG00000001039 or LOC100703674 or LOC100711688 or LOC100711960 or LOC100712228 or ENSONIG00000003231 or LOC100700506 or cyp19a1b or ENSONIG00000016189 or cyp2u1 or ENSONIG00000034059 or cyp1b1 or LOC109196802 or LOC100702245 or LOC100700772 or LOC100712495 or cyp1a. PMID 9694844.
- 5-oxo-12(R)-hydroxy-eicosa-(8E,10E,14Z)-trienoyl-CoA + AMP + PPi <-> 6,7-dihydro-5-oxo-LTB4 + ATP + CoA in the endoplasmic reticulum. HMR_1159 (EC 6.2.1.3), encoded by acsl3b or acsbg2 or acsbg1 or LOC100709624 or acsl4a or acsl1a or acsl5 or LOC109201153. PMID 9784915.
- 5-oxo-6-trans-LTB4 + H+ + NADPH <-> 6,7-dihydro-5-oxo-LTB4 + NADP+ in the peroxisome. HMR_1152, encoded by cyp19a1a or ENSONIG00000001039 or LOC100703674 or LOC100711688 or LOC100711960 or LOC100712228 or ENSONIG00000003231 or LOC100700506 or cyp19a1b or ENSONIG00000016189 or cyp2u1 or ENSONIG00000034059 or cyp1b1 or LOC109196802 or LOC100702245 or LOC100700772 or LOC100712495 or cyp1a.
- 6,7-dihydro-5-oxo-LTB4 + H+ + NADPH <-> 6,7-dihydro-LTB4 + NADP+ in the peroxisome. HMR_1156 (EC 1.14.14.1), encoded by cyp19a1a or ENSONIG00000001039 or LOC100703674 or LOC100711688 or LOC100711960 or LOC100712228 or ENSONIG00000003231 or LOC100700506 or cyp19a1b or ENSONIG00000016189 or cyp2u1 or ENSONIG00000034059 or cyp1b1 or LOC109196802 or LOC100702245 or LOC100700772 or LOC100712495 or cyp1a. PMID 9694844.
- 5-oxo-12(R)-hydroxy-eicosa-(8E,10E,14Z)-trienoyl-CoA + AMP + PPi <-> 6,7-dihydro-5-oxo-LTB4 + ATP + CoA in the peroxisome. HMR_1160 (EC 6.2.1.3), encoded by acsl3b or acsbg2 or acsbg1 or LOC100709624 or acsl4a or acsl1a or acsl5 or LOC109201153. PMID 9784915.
- 5-oxo-12(R)-hydroxy-eicosa-(8E,10E,14Z)-trienoyl-CoA + O2 -> 5-oxo-12(R)-hydroxy-eicosa-(2E,8E,10E,14Z)-tetraenoyl-CoA + H2O2 in the mitochondria. HMR_1161 (EC 1.3.3.6), encoded by acox3 or acox1. PMID 7649996.
- 5-oxo-12(R)-hydroxy-eicosa-(2E,8E,10E,14Z)-tetraenoyl-CoA + H2O -> 3(S),12(R)-dihydroxy-5-oxo-eicosa-(8E,10E,14Z)-trienoyl-CoA in the mitochondria. HMR_1163 (EC 4.2.1.17), encoded by (hadhab or hadhaa) and echs1 and ehhadh. PMID 7649996.
- 3(S),12(R)-dihydroxy-5-oxo-eicosa-(8E,10E,14Z)-trienoyl-CoA + NAD+ -> 3,5-dioxo-12(R)-hydroxy-eicosa-(8E,10E,14Z)-trienoyl-CoA + H+ + NADH in the mitochondria. HMR_1165 (EC 1.1.1.35, 1.1.1.211), encoded by (hadhab or hadhaa) and hsd17b10. PMID 7649996.
- 3,5-dioxo-12(R)-hydroxy-eicosa-(8E,10E,14Z)-trienoyl-CoA + CoA -> 3-oxo-10(R)-hydroxy-octadeca-(6E,8E,12Z)-trienoyl-CoA + acetyl-CoA in the mitochondria. HMR_1167 (EC 2.3.1.16, 1.1.1.211), encoded by (hadhab or hadhaa) and hadhb and acaa2. PMID 7649996.
- 3-oxo-10(R)-hydroxy-octadeca-(6E,8E,12Z)-trienoyl-CoA + H2O -> 3-oxo-10(R)-hydroxy-octadeca-(6E,8E,12Z)-trienoate + CoA + H+ in the mitochondria. HMR_1170 (EC 3.1.2.2), encoded by acot7 or LOC100707085 or LOC100710645 or LOC100702363 or LOC100703170 or ENSONIG00000020987 or LOC100693079 or ENSONIG00000031279 or ENSONIG00000039264 or LOC102082590. PMID 11673457.
- 5-oxo-12(R)-hydroxy-eicosa-(8E,10E,14Z)-trienoyl-CoA + O2 -> 5-oxo-12(R)-hydroxy-eicosa-(2E,8E,10E,14Z)-tetraenoyl-CoA + H2O2 in the peroxisome. HMR_1162 (EC 1.3.3.6), encoded by acox3 or acox1. PMID 7649996.
- 5-oxo-12(R)-hydroxy-eicosa-(2E,8E,10E,14Z)-tetraenoyl-CoA + H2O -> 3(S),12(R)-dihydroxy-5-oxo-eicosa-(8E,10E,14Z)-trienoyl-CoA in the peroxisome. HMR_1164 (EC 4.2.1.17), encoded by (hadhab or hadhaa) and eci2 and eci1 and ehhadh. PMID 7649996.
- 3(S),12(R)-dihydroxy-5-oxo-eicosa-(8E,10E,14Z)-trienoyl-CoA + NAD+ -> 3,5-dioxo-12(R)-hydroxy-eicosa-(8E,10E,14Z)-trienoyl-CoA + H+ + NADH in the peroxisome. HMR_1166 (EC 1.1.1.35, 1.1.1.211), encoded by hsd17b4 and ehhadh. PMID 7649996.
- 3,5-dioxo-12(R)-hydroxy-eicosa-(8E,10E,14Z)-trienoyl-CoA + CoA -> 3-oxo-10(R)-hydroxy-octadeca-(6E,8E,12Z)-trienoyl-CoA + acetyl-CoA in the peroxisome. HMR_1168 (EC 2.3.1.16), encoded by myo5b. PMID 7649996.
- 3-oxo-10(R)-hydroxy-octadeca-(6E,8E,12Z)-trienoyl-CoA + H2O -> 3-oxo-10(R)-hydroxy-octadeca-(6E,8E,12Z)-trienoate + CoA + H+ in the peroxisome. HMR_1171 (EC 3.1.2.2), encoded by acot7 or LOC100707085 or LOC100710645 or LOC100702363 or LOC100703170 or ENSONIG00000020987 or LOC100693079 or ENSONIG00000031279 or ENSONIG00000039264 or LOC102082590. PMID 11673457.
- 5-oxo-(6E)-12-epi-LTB4 <-> 5-oxo-12-HETE in the cytosol. HMR_1186, no gene assigned. PMID 1326548, 7929234.
- 5-oxo-(6E)-12-epi-LTB4 + H+ + NADPH <-> 6-trans-12-epi-LTB4 + NADP+ in the cytosol. HMR_1190 (EC 1.1.1.184), encoded by zgc:65997 or LOC100534432 or ENSONIG00000001575 or LOC100696339 or zgc:158868 or zgc:101858 or ENSONIG00000011142 or zgc:113054 or dhrs4. PMID 9694844.
- 5-oxo-(6E)-12-epi-LTB4 + H+ + NADPH <-> 6-trans-12-epi-LTB4 + NADP+ in the mitochondria. HMR_1191 (EC 1.1.1.184), encoded by zgc:65997 or LOC100534432 or ENSONIG00000001575 or LOC100696339 or zgc:158868 or zgc:101858 or ENSONIG00000011142 or zgc:113054 or dhrs4. PMID 9694844.
- 5-oxo-(6E)-12-epi-LTB4 + H+ + NADPH <-> 6-trans-12-epi-LTB4 + NADP+ in the peroxisome. HMR_1192 (EC 1.1.1.184), encoded by zgc:65997 or LOC100534432 or ENSONIG00000001575 or LOC100696339 or zgc:158868 or zgc:101858 or ENSONIG00000011142 or zgc:113054 or dhrs4. PMID 9694844.
- 5-oxo-(6E)-12-epi-LTB4 + H+ + NADPH <-> 6,7-dihydro-5-oxo-12-epi-LTB4 + NADP+ in the cytosol. HMR_1193 (EC 1.14.14.1), encoded by cyp19a1a or ENSONIG00000001039 or LOC100703674 or LOC100711688 or LOC100711960 or LOC100712228 or ENSONIG00000003231 or LOC100700506 or cyp19a1b or ENSONIG00000016189 or cyp2u1 or ENSONIG00000034059 or cyp1b1 or LOC109196802 or LOC100702245 or LOC100700772 or LOC100712495 or cyp1a. PMID 9694844.
- 6,7-dihydro-12-epi-LTB4 + NADP+ <-> 6,7-dihydro-5-oxo-12-epi-LTB4 + H+ + NADPH in the cytosol. HMR_1197, no gene assigned.
- 5-oxo-12(S)-hydroxy-eicosa-(8E,10E,14Z)-trienoyl-CoA + AMP + PPi <-> 6,7-dihydro-5-oxo-12-epi-LTB4 + ATP + CoA in the cytosol. HMR_1200 (EC 6.2.1.3), encoded by acsl3b or acsbg2 or acsbg1 or LOC100709624 or acsl4a or acsl1a or acsl5 or LOC109201153. PMID 9784915.
- 5-oxo-(6E)-12-epi-LTB4 + H+ + NADPH <-> 6,7-dihydro-5-oxo-12-epi-LTB4 + NADP+ in the mitochondria. HMR_1194 (EC 1.14.14.1), encoded by cyp19a1a or ENSONIG00000001039 or LOC100703674 or LOC100711688 or LOC100711960 or LOC100712228 or ENSONIG00000003231 or LOC100700506 or cyp19a1b or ENSONIG00000016189 or cyp2u1 or ENSONIG00000034059 or cyp1b1 or LOC109196802 or LOC100702245 or LOC100700772 or LOC100712495 or cyp1a. PMID 9694844.
- 6,7-dihydro-12-epi-LTB4 + NADP+ <-> 6,7-dihydro-5-oxo-12-epi-LTB4 + H+ + NADPH in the mitochondria. HMR_1198, no gene assigned.
- 5-oxo-12(S)-hydroxy-eicosa-(8E,10E,14Z)-trienoyl-CoA + AMP + PPi <-> 6,7-dihydro-5-oxo-12-epi-LTB4 + ATP + CoA in the mitochondria. HMR_1201 (EC 6.2.1.3), encoded by acsl3b or acsbg2 or acsbg1 or LOC100709624 or acsl4a or acsl1a or acsl5 or LOC109201153. PMID 9784915.
- 5-oxo-(6E)-12-epi-LTB4 + H+ + NADPH <-> 6,7-dihydro-5-oxo-12-epi-LTB4 + NADP+ in the endoplasmic reticulum. HMR_1195 (EC 1.14.14.1), encoded by cyp19a1a or ENSONIG00000001039 or LOC100703674 or LOC100711688 or LOC100711960 or LOC100712228 or ENSONIG00000003231 or LOC100700506 or cyp19a1b or ENSONIG00000016189 or cyp2u1 or ENSONIG00000034059 or cyp1b1 or LOC109196802 or LOC100702245 or LOC100700772 or LOC100712495 or cyp1a. PMID 9694844.
- 5-oxo-12(S)-hydroxy-eicosa-(8E,10E,14Z)-trienoyl-CoA + AMP + PPi <-> 6,7-dihydro-5-oxo-12-epi-LTB4 + ATP + CoA in the endoplasmic reticulum. HMR_1202 (EC 6.2.1.3), encoded by acsl3b or acsbg2 or acsbg1 or LOC100709624 or acsl4a or acsl1a or acsl5 or LOC109201153. PMID 9784915.
- 5-oxo-(6E)-12-epi-LTB4 + H+ + NADPH <-> 6,7-dihydro-5-oxo-12-epi-LTB4 + NADP+ in the peroxisome. HMR_1196 (EC 1.14.14.1), encoded by cyp19a1a or ENSONIG00000001039 or LOC100703674 or LOC100711688 or LOC100711960 or LOC100712228 or ENSONIG00000003231 or LOC100700506 or cyp19a1b or ENSONIG00000016189 or cyp2u1 or ENSONIG00000034059 or cyp1b1 or LOC109196802 or LOC100702245 or LOC100700772 or LOC100712495 or cyp1a. PMID 9694844.
- 6,7-dihydro-12-epi-LTB4 + NADP+ <-> 6,7-dihydro-5-oxo-12-epi-LTB4 + H+ + NADPH in the peroxisome. HMR_1199, no gene assigned.
- 5-oxo-12(S)-hydroxy-eicosa-(8E,10E,14Z)-trienoyl-CoA + AMP + PPi <-> 6,7-dihydro-5-oxo-12-epi-LTB4 + ATP + CoA in the peroxisome. HMR_1203 (EC 6.2.1.3), encoded by acsl3b or acsbg2 or acsbg1 or LOC100709624 or acsl4a or acsl1a or acsl5 or LOC109201153. PMID 9784915.
- 5-oxo-12(S)-hydroxy-eicosa-(8E,10E,14Z)-trienoyl-CoA + O2 -> 5-oxo-12(S)-hydroxy-eicosa-(2E,8E,10E,14Z)-tetraenoyl-CoA + H2O2 in the mitochondria. HMR_1204 (EC 1.3.3.6), encoded by acox3 or acox1. PMID 7649996.
- 5-oxo-12(S)-hydroxy-eicosa-(2E,8E,10E,14Z)-tetraenoyl-CoA + H2O -> 3(S),12(S)-dihydroxy-5-oxo-eicosa-(8E,10E,14Z)-trienoyl-CoA in the mitochondria. HMR_1206 (EC 4.2.1.17), encoded by (hadhab or hadhaa) and echs1 and ehhadh. PMID 7649996.
- 3(S),12(S)-dihydroxy-5-oxo-eicosa-(8E,10E,14Z)-trienoyl-CoA + NAD+ -> 3,5-dioxo-12(S)-hydroxy-eicosa-(8E,10E,14Z)-trienoyl-CoA + H+ + NADH in the mitochondria. HMR_1208 (EC 1.1.1.35, 1.1.1.211), encoded by (hadhab or hadhaa) and hsd17b10. PMID 7649996.
- 3,5-dioxo-12(S)-hydroxy-eicosa-(8E,10E,14Z)-trienoyl-CoA + CoA -> 3-oxo-10(S)-hydroxy-octadeca-(6E,8E,12Z)-trienoyl-CoA + acetyl-CoA in the mitochondria. HMR_1210 (EC 2.3.1.16, 1.1.1.211), encoded by (hadhab or hadhaa) and hadhb and acaa2. PMID 7649996.
- 3-oxo-10(S)-hydroxy-octadeca-(6E,8E,12Z)-trienoyl-CoA + H2O -> 3-oxo-10(S)-hydroxy-octadeca-(6E,8E,12Z)-trienoate + CoA + H+ in the mitochondria. HMR_1212 (EC 3.1.2.2), encoded by acot7 or LOC100707085 or LOC100710645 or LOC100702363 or LOC100703170 or ENSONIG00000020987 or LOC100693079 or ENSONIG00000031279 or ENSONIG00000039264 or LOC102082590. PMID 11673457.
- 5-oxo-12(S)-hydroxy-eicosa-(8E,10E,14Z)-trienoyl-CoA + O2 -> 5-oxo-12(S)-hydroxy-eicosa-(2E,8E,10E,14Z)-tetraenoyl-CoA + H2O2 in the peroxisome. HMR_1205 (EC 1.3.3.6), encoded by acox3 or acox1. PMID 7649996.
- 5-oxo-12(S)-hydroxy-eicosa-(2E,8E,10E,14Z)-tetraenoyl-CoA + H2O -> 3(S),12(S)-dihydroxy-5-oxo-eicosa-(8E,10E,14Z)-trienoyl-CoA in the peroxisome. HMR_1207 (EC 4.2.1.17), encoded by (hadhab or hadhaa) and eci2 and eci1 and ehhadh. PMID 7649996.
- 3(S),12(S)-dihydroxy-5-oxo-eicosa-(8E,10E,14Z)-trienoyl-CoA + NAD+ -> 3,5-dioxo-12(S)-hydroxy-eicosa-(8E,10E,14Z)-trienoyl-CoA + H+ + NADH in the peroxisome. HMR_1209 (EC 1.1.1.35, 1.1.1.211), encoded by hsd17b4 and ehhadh. PMID 7649996.
- 3,5-dioxo-12(S)-hydroxy-eicosa-(8E,10E,14Z)-trienoyl-CoA + CoA -> 3-oxo-10(S)-hydroxy-octadeca-(6E,8E,12Z)-trienoyl-CoA + acetyl-CoA in the peroxisome. HMR_1211 (EC 2.3.1.16), encoded by myo5b. PMID 7649996.
- 3-oxo-10(S)-hydroxy-octadeca-(6E,8E,12Z)-trienoyl-CoA + H2O -> 3-oxo-10(S)-hydroxy-octadeca-(6E,8E,12Z)-trienoate + CoA + H+ in the peroxisome. HMR_1213 (EC 3.1.2.2), encoded by acot7 or LOC100707085 or LOC100710645 or LOC100702363 or LOC100703170 or ENSONIG00000020987 or LOC100693079 or ENSONIG00000031279 or ENSONIG00000039264 or LOC102082590. PMID 11673457.
- 20-COOH-10,11-dihydro-LTB4 + NADP+ -> 20-COOH-LTB4 + H+ + NADPH in the mitochondria. HMR_1245 (EC 1.1.1.184), encoded by zgc:65997 or LOC100534432 or ENSONIG00000001575 or LOC100696339 or zgc:158868 or zgc:101858 or ENSONIG00000011142 or zgc:113054 or dhrs4. PMID 9862787, 8847485.
- 20-COOH-LTB4 + CoA + FAD + H2O + NAD+ -> 18-COOH-LTB4 + acetyl-CoA + FADH2 + H+ + NADH in the mitochondria. HMR_1247, no gene assigned.
- 20-COOH-LTB4 + ATP + CoA <-> 20-CoA-20-oxo-LTB4 + AMP + PPi in the mitochondria. HMR_1249 (EC 6.2.1.3), encoded by acsl3b or acsbg2 or acsbg1 or LOC100709624 or acsl4a or acsl1a or acsl5 or LOC109201153. PMID 9784915.
- 20-CoA-20-oxo-LTB4 + O2 -> (18E)-20-oxo-20-CoA-LTB4 + H2O2 in the mitochondria. HMR_1253 (EC 1.3.3.6), encoded by acox3 or acox1. PMID 12054595.
- (18E)-20-oxo-20-CoA-LTB4 + H2O -> 20-CoA-20-oxo-18r-hydroxy-LTB4 in the mitochondria. HMR_1255 (EC 4.2.1.17), encoded by (hadhab or hadhaa) and echs1 and ehhadh. PMID 12054595.
- 20-CoA-20-oxo-18r-hydroxy-LTB4 + NAD+ -> 18,20-dioxo-20-CoA-LTB4 + H+ + NADH in the mitochondria. HMR_1257 (EC 1.1.1.35, 1.1.1.211), encoded by (hadhab or hadhaa) and hsd17b10. PMID 12054595.
- 18,20-dioxo-20-CoA-LTB4 + CoA -> 18-CoA-18-oxo-dinor-LTB4 + acetyl-CoA in the mitochondria. HMR_1259 (EC 2.3.1.16, 1.1.1.211), encoded by (hadhab or hadhaa) and hadhb and acaa2. PMID 12054595.
- 18-CoA-18-oxo-dinor-LTB4 + H2O -> CoA + H+ + omega-carboxy-trinor-LTB4 in the mitochondria. HMR_1261 (EC 3.1.2.2), encoded by acot7 or LOC100707085 or LOC100710645 or LOC100702363 or LOC100703170 or ENSONIG00000020987 or LOC100693079 or ENSONIG00000031279 or ENSONIG00000039264 or LOC102082590. PMID 11673457.
- 20-COOH-10,11-dihydro-LTB4 + NADP+ -> 20-COOH-LTB4 + H+ + NADPH in the peroxisome. HMR_1246 (EC 1.1.1.184), encoded by zgc:65997 or LOC100534432 or ENSONIG00000001575 or LOC100696339 or zgc:158868 or zgc:101858 or ENSONIG00000011142 or zgc:113054 or dhrs4. PMID 9862787, 8847485.
- 20-COOH-LTB4 + ATP + CoA <-> 20-CoA-20-oxo-LTB4 + AMP + PPi in the peroxisome. HMR_1251 (EC 6.2.1.3), encoded by acsl3b or acsbg2 or acsbg1 or LOC100709624 or acsl4a or acsl1a or acsl5 or LOC109201153. PMID 9784915.
- 20-CoA-20-oxo-LTB4 + O2 -> (18E)-20-oxo-20-CoA-LTB4 + H2O2 in the peroxisome. HMR_1254 (EC 1.3.3.6), encoded by acox3 or acox1. PMID 12054595.
- (18E)-20-oxo-20-CoA-LTB4 + H2O -> 20-CoA-20-oxo-18r-hydroxy-LTB4 in the peroxisome. HMR_1256 (EC 4.2.1.17), encoded by (hadhab or hadhaa) and eci2 and eci1 and ehhadh. PMID 12054595.
- 20-CoA-20-oxo-18r-hydroxy-LTB4 + NAD+ -> 18,20-dioxo-20-CoA-LTB4 + H+ + NADH in the peroxisome. HMR_1258 (EC 1.1.1.35, 1.1.1.211), encoded by hsd17b4 and ehhadh. PMID 12054595.
- 18,20-dioxo-20-CoA-LTB4 + CoA -> 18-CoA-18-oxo-dinor-LTB4 + acetyl-CoA in the peroxisome. HMR_1260 (EC 2.3.1.16), encoded by myo5b. PMID 12054595.
- 18-CoA-18-oxo-dinor-LTB4 + H2O -> CoA + H+ + omega-carboxy-trinor-LTB4 in the peroxisome. HMR_1262 (EC 3.1.2.2), encoded by acot7 or LOC100707085 or LOC100710645 or LOC100702363 or LOC100703170 or ENSONIG00000020987 or LOC100693079 or ENSONIG00000031279 or ENSONIG00000039264 or LOC102082590. PMID 11673457.
- 20-COOH-LTB4 + ATP + CoA <-> 20-CoA-20-oxo-LTB4 + AMP + PPi in the endoplasmic reticulum. HMR_1250 (EC 6.2.1.3), encoded by acsl3b or acsbg2 or acsbg1 or LOC100709624 or acsl4a or acsl1a or acsl5 or LOC109201153. PMID 9784915.
- 10,11-dihydro-LTB4-CoA + AMP + PPi <-> 10,11-dihydro-LTB4 + ATP + CoA in the endoplasmic reticulum. HMR_1265 (EC 6.2.1.3), encoded by acsl3b or acsbg2 or acsbg1 or LOC100709624 or acsl4a or acsl1a or acsl5 or LOC109201153. PMID 9784915.
- 10,11-dihydro-LTB4 + H+ + NADPH + O2 -> 20-OH-10,11-dihydro-LTB4 + H2O + NADP+ in the endoplasmic reticulum. HMR_1235 (EC 1.14.13.30), encoded by LOC100711688 or LOC100711960 or LOC100712228 or ENSONIG00000016189 or LOC109196802 or LOC100712495. PMID 9862787, 8244977.
- 20-OH-10,11-dihydro-LTB4 + H+ + NADPH + O2 -> 10,11-dihydro-20-dihydroxy-LTB4 + H2O + NADP+ in the endoplasmic reticulum. HMR_1237 (EC 1.14.13.30), encoded by LOC100711688 or LOC100711960 or LOC100712228 or ENSONIG00000016189 or LOC109196802 or LOC100712495. PMID 9862787, 8244977.
- 10,11-dihydro-20-dihydroxy-LTB4 + H+ + NADPH + O2 -> 10,11-dihydro-20-trihydroxy-LTB4 + H2O + NADP+ in the endoplasmic reticulum. HMR_1239 (EC 1.14.13.30), encoded by LOC100711688 or LOC100711960 or LOC100712228 or ENSONIG00000016189 or LOC109196802 or LOC100712495. PMID 9862787, 8244977.
- 10,11-dihydro-LTB4-CoA + O2 -> 5(S),12(R)-dihydroxy-eicosa-2,8-trans-6,14-cis-tetraenoyl-CoA + H2O2 in the mitochondria. HMR_1270 (EC 1.3.3.6), encoded by acox3 or acox1. PMID 11368003, 9862787.
- 5(S),12(R)-dihydroxy-eicosa-2,8-trans-6,14-cis-tetraenoyl-CoA + H2O -> 3(S),5(S),12(R)-trihydroxy-eicosa-8-trans-6,14-cis-trienoyl-CoA in the mitochondria. HMR_1272 (EC 4.2.1.17), encoded by (hadhab or hadhaa) and echs1 and ehhadh. PMID 11368003, 9862787.
- 3(S),5(S),12(R)-trihydroxy-eicosa-8-trans-6,14-cis-trienoyl-CoA + NAD+ -> 3-oxo-5(S),12(R)-dihydroxy-eicosa-8-trans-6,14-cis-trienoyl-CoA + H+ + NADH in the mitochondria. HMR_1274 (EC 1.1.1.35, 1.1.1.211), encoded by (hadhab or hadhaa) and hsd17b10. PMID 11368003, 9862787.
- 3-oxo-5(S),12(R)-dihydroxy-eicosa-8-trans-6,14-cis-trienoyl-CoA + CoA -> 3(S),10(R)-OH-octadeca-6-trans-4,12-cis-trienoyl-CoA + acetyl-CoA in the mitochondria. HMR_1276 (EC 2.3.1.16, 1.1.1.211), encoded by (hadhab or hadhaa) and hadhb and acaa2. PMID 9862787, 11368003.
- 3(S),10(R)-OH-octadeca-6-trans-4,12-cis-trienoyl-CoA + H2O -> 3(S),10(R)-OH-octadeca-6-trans-4,12-cis-trienoate + CoA + H+ in the mitochondria. HMR_1278 (EC 3.1.2.2), encoded by acot7 or LOC100707085 or LOC100710645 or LOC100702363 or LOC100703170 or ENSONIG00000020987 or LOC100693079 or ENSONIG00000031279 or ENSONIG00000039264 or LOC102082590. PMID 11673457.
- 10,11-dihydro-LTB4-CoA + O2 -> 5(S),12(R)-dihydroxy-eicosa-2,8-trans-6,14-cis-tetraenoyl-CoA + H2O2 in the peroxisome. HMR_1271 (EC 1.3.3.6), encoded by acox3 or acox1. PMID 11368003, 9862787.
- 5(S),12(R)-dihydroxy-eicosa-2,8-trans-6,14-cis-tetraenoyl-CoA + H2O -> 3(S),5(S),12(R)-trihydroxy-eicosa-8-trans-6,14-cis-trienoyl-CoA in the peroxisome. HMR_1273 (EC 4.2.1.17), encoded by (hadhab or hadhaa) and eci2 and eci1 and ehhadh. PMID 11368003, 9862787.
- 3(S),5(S),12(R)-trihydroxy-eicosa-8-trans-6,14-cis-trienoyl-CoA + NAD+ -> 3-oxo-5(S),12(R)-dihydroxy-eicosa-8-trans-6,14-cis-trienoyl-CoA + H+ + NADH in the peroxisome. HMR_1275 (EC 1.1.1.35, 1.1.1.211), encoded by hsd17b4 and ehhadh. PMID 11368003, 9862787.
- 3-oxo-5(S),12(R)-dihydroxy-eicosa-8-trans-6,14-cis-trienoyl-CoA + CoA -> 3(S),10(R)-OH-octadeca-6-trans-4,12-cis-trienoyl-CoA + acetyl-CoA in the peroxisome. HMR_1277 (EC 2.3.1.16), encoded by myo5b. PMID 9862787, 11368003.
- 3(S),10(R)-OH-octadeca-6-trans-4,12-cis-trienoyl-CoA + H2O -> 3(S),10(R)-OH-octadeca-6-trans-4,12-cis-trienoate + CoA + H+ in the peroxisome. HMR_1279 (EC 3.1.2.2), encoded by acot7 or LOC100707085 or LOC100710645 or LOC100702363 or LOC100703170 or ENSONIG00000020987 or LOC100693079 or ENSONIG00000031279 or ENSONIG00000039264 or LOC102082590. PMID 11673457.
- H+ + leukotriene E4 + NADPH + O2 -> 20-hydroxy-LTE4 + H2O + NADP+ in the peroxisome. HMR_1287 (EC 1.14.13.34), no gene assigned. PMID 12054595.
- 20-hydroxy-LTE4 + NAD+ -> 20-oxo-LTE4 + H+ + NADH in the peroxisome. HMR_1288 (EC 1.1.1.1), encoded by adhfe1 or LOC100706008 or ENSONIG00000019487. PMID 12054595.
- 20-oxo-LTE4 + H2O + NAD+ -> 20-COOH-LTE4 + 2 H+ + NADH in the peroxisome. HMR_1289 (EC 1.2.1.3), encoded by LOC100707184 or aldh3a2b or LOC100693723 or LOC102078289 or aldh9a1b or ENSONIG00000019226 or aldh7a1. PMID 12054595.
- 20-COOH-LTE4-CoA + AMP + PPi <-> 20-COOH-LTE4 + ATP + CoA in the peroxisome. HMR_1290 (EC 6.2.1.3), encoded by acsl3b or acsbg2 or acsbg1 or LOC100709624 or acsl4a or acsl1a or acsl5 or LOC109201153. PMID 9784915.
- 20-COOH-LTE4-CoA + O2 -> (18E)-20-oxo-20-CoA-LTE4 + H2O2 in the peroxisome. HMR_1291 (EC 1.3.3.6), encoded by acox3 or acox1. PMID 12054595.
- (18E)-20-oxo-20-CoA-LTE4 + H2O -> 18(R)-hydroxy-20-oxo-20-CoA-LTE4 in the peroxisome. HMR_1292 (EC 4.2.1.17), encoded by (hadhab or hadhaa) and eci2 and eci1 and ehhadh. PMID 12054595.
- 18(R)-hydroxy-20-oxo-20-CoA-LTE4 + NAD+ -> 20-COOH-18-oxo-LTE4-CoA + H+ + NADH in the peroxisome. HMR_1293 (EC 1.1.1.35, 1.1.1.211), encoded by hsd17b4 and ehhadh. PMID 12054595.
- 20-COOH-18-oxo-LTE4-CoA + CoA -> acetyl-CoA + omega-COOH-dinor-LTE4-CoA in the peroxisome. HMR_1294 (EC 2.3.1.16), encoded by myo5b. PMID 12054595.
- 18-COOH-LTE4 + CoA + H+ <-> H2O + omega-COOH-dinor-LTE4-CoA in the peroxisome. HMR_1295 (EC 3.1.2.2), encoded by acot7 or LOC100707085 or LOC100710645 or LOC100702363 or LOC100703170 or ENSONIG00000020987 or LOC100693079 or ENSONIG00000031279 or ENSONIG00000039264 or LOC102082590. PMID 11673457.
- O2 + omega-COOH-dinor-LTE4-CoA -> 18-COOH-(16E)-dinor-LTE5-CoA + H2O2 in the peroxisome. HMR_1296 (EC 1.3.3.6), encoded by acox3 or acox1. PMID 12054595.
- 18-COOH-(15E)-dinor-LTE4-CoA + NADP+ <-> 18-COOH-(16E)-dinor-LTE5-CoA + H+ + NADPH in the peroxisome. HMR_1297 (EC 1.3.1.34), encoded by decr1 or decr2. PMID 12054595.
- 16e-18-oxo-18-CoA-dinor-LTE4 <-> 18-COOH-(15E)-dinor-LTE4-CoA in the peroxisome. HMR_1298 (EC 5.3.3.8), encoded by (hadhab or hadhaa) and eci2 and eci1 and ehhadh. PMID 12054595.
- 16e-18-oxo-18-CoA-dinor-LTE4 + H2O -> 16(S)-hydroxy-18-oxo-18-CoA-LTE4 in the peroxisome. HMR_1299 (EC 4.2.1.17), encoded by (hadhab or hadhaa) and eci2 and eci1 and ehhadh. PMID 12054595.
- 16(S)-hydroxy-18-oxo-18-CoA-LTE4 + NAD+ -> 16,18-oxo-18-CoA-dinor-LTE4 + H+ + NADH in the peroxisome. HMR_1300 (EC 1.1.1.35, 1.1.1.211), encoded by hsd17b4 and ehhadh. PMID 12054595.
- 16e-18-oxo-18-CoA-dinor-LTE4 + CoA + H2O -> acetyl-CoA + 5 H+ + omega-COOH-tetranor-LTE3-CoA in the peroxisome. HMR_1301 (EC 2.3.1.16), encoded by myo5b.
- H+ + H2O + omega-COOH-tetranor-LTE3-CoA -> CoA + omega-COOH-tetranor-LTE3 in the peroxisome. HMR_1302 (EC 3.1.2.27, 2.3.1.65), encoded by acot8.
- 3 H+ + O2 + omega-COOH-tetranor-LTE3-CoA -> (13E)-tetranor-16-oxo-16-CoA-LTE4 + H2O2 in the peroxisome. HMR_1303 (EC 1.3.3.6), encoded by acox3 or acox1.
- (13E)-tetranor-16-oxo-16-CoA-LTE4 + H2O -> (13E)-tetranor-16-carboxy-LTE4 + CoA + H+ in the peroxisome. HMR_1304 (EC 3.1.2.2), encoded by acot7 or LOC100707085 or LOC100710645 or LOC100702363 or LOC100703170 or ENSONIG00000020987 or LOC100693079 or ENSONIG00000031279 or ENSONIG00000039264 or LOC102082590. PMID 11673457.